Organism: Ferriphaselus amnicola OYT1, genome GCF_000974685.2 (Betaproteobacteria); 13 of 14 orthologous groups of one pathway present.

- GlnS, Glutamyl-tRNA synthetase (COG0008; EC 6.1.1.17): OYT1_RS03700 (WP_062626811.1, 361 aa), OYT1_RS10940 (WP_062627776.1, 463 aa), OYT1_RS11315 (WP_062626724.1, 554 aa)
  tRNA(Glu) + L-glutamate + ATP = L-glutamyl-tRNA(Glu) + AMP + diphosphate
- HemA, Glutamyl-tRNA reductase (COG0373; EC 1.2.1.70): OYT1_RS09105 (WP_062626058.1, 417 aa)
  (S)-4-amino-5-oxopentanoate + tRNA(Glu) + NADP(+) = L-glutamyl-tRNA(Glu) + NADPH + H(+)
- HemL, Glutamate-1-semialdehyde aminotransferase (COG0001; EC 5.4.3.8): OYT1_RS12645 (WP_062626482.1, 426 aa)
  (S)-4-amino-5-oxopentanoate = 5-aminolevulinate
- HemB, Delta-aminolevulinic acid dehydratase (porphobilinogen synthase) (COG0113; EC 4.2.1.24): OYT1_RS12635 (WP_062626484.1, 334 aa)
  2 5-aminolevulinate = porphobilinogen + 2 H2O + H(+)
- HemC, Porphobilinogen deaminase (COG0181; EC 2.5.1.61): OYT1_RS01030 (WP_062625750.1, 316 aa)
  4 porphobilinogen + H2O = hydroxymethylbilane + 4 NH4(+)
- HemD, Uroporphyrinogen-III synthase (COG1587; EC 4.2.1.75): OYT1_RS01025 (WP_062625751.1, 256 aa)
  hydroxymethylbilane = uroporphyrinogen III + H2O
- HemE, Uroporphyrinogen-III decarboxylase (COG0407; EC 4.1.1.37): OYT1_RS01290 (WP_062625704.1, 354 aa)
  uroporphyrinogen III + 4 H(+) = coproporphyrinogen III + 4 CO2
- HemF, Coproporphyrinogen III oxidase, oxygen-dependent (COG0408; EC 1.3.3.3): OYT1_RS01540 (WP_062625663.1, 304 aa)
  coproporphyrinogen III + O2 + 2 H(+) = protoporphyrinogen IX + 2 CO2 + 2 H2O
- HemN, Coproporphyrinogen III oxidase, SAM-dependent (COG0635; EC 1.3.98.3): OYT1_RS00980 (WP_062625759.1, 397 aa), OYT1_RS01620 (WP_062625647.1, 467 aa)
  coproporphyrinogen III + 2 S-adenosyl-L-methionine = protoporphyrinogen IX + 2 5'-deoxyadenosine + 2 L-methionine + 2 CO2
- FldA, Protoporphyrinogen IX dehydrogenase (menaquionone) (COG0716; EC 1.3.5.3): OYT1_RS07020 (WP_062627721.1, 182 aa)
  protoporphyrinogen IX + 3 a quinone = protoporphyrin IX + 3 a quinol
- HemJ, Protoporphyrinogen oxidase HemJ (COG1981; EC 1.3.99.-): OYT1_RS01220 (WP_062625715.1, 136 aa)
- HemH, Protoheme ferro-lyase (ferrochelatase) (COG0276; EC 4.99.1.1): OYT1_RS05935 (WP_062627042.1, 363 aa)
- CysG2, Siroheme synthase (precorrin-2 oxidase/ferrochelatase domain) (COG1648; EC 1.3.1.76): OYT1_RS09330 (WP_062626097.1, 459 aa)
  precorrin-2 + NAD(+) = sirohydrochlorin + NADH + 2 H(+)
Not found in this genome: HemY (COG1232)

Pathway or system: Heme biosynthesis.
